Organism: Bos taurus

Inferred computationally, by protein orthology, from the curated human pathway; names of forms and residue numbers follow that pathway's proteins.

Steps, following the curated links (steps without a link are placed after those that make their inputs):

Step 1. Transport of the export-competent mRNP complex through the NPC
NPC:NXF1,2:NXT1:EJC:CBC:mRNA [nucleoplasm] => NPC:NXF1:NXT1:EJC:CBC:mRNA [cytosol]
Positive regulators: Nuclear Pore Complex (NPC) [nuclear envelope] | GLE1 [nucleoplasm]
Where:
  NPC:NXF1,2:NXT1:EJC:CBC:mRNA = complex of 3'-polyadenylated, capped pre-mRNA, Cap Binding Complex (CBC), POLDIP3, NXF1,2:NXT1, Nuclear Pore Complex (NPC), EJC
  Cap Binding Complex (CBC) = complex of NCBP1, NCBP2
  NXF1,2:NXT1 = complex of NXT1, NXF1
  Nuclear Pore Complex (NPC) = complex of 16 NUP42, 32 NUP50, 8 NUP214, 16 POM121C, 32 Nup93 complex, 16 NUP188, 32 NUP88, 32 Nup62 Complex, 48 RAE1, 8 NUP98-4, 8 AAAS(1-546), 16 Ghost homologue of TPR, 16 NUP210, 16 SEH1L-2, 8 RANBP2, 8 NUP153, 32 NDC1, 32 Nup107-160 complex
  Nup93 complex = complex of NUP93, NUP205, NUP155, NUP35
  Nup62 Complex = complex of NUP58-1, NUP54, NUP62
  Nup107-160 complex = complex of NUP43, NUP107, NUP98-5, SEC13, SEH1L-1, NUP85, NUP133, NUP160, NUP37
  EJC = complex of Core EJC, SRRM1, Ghost homologue of UPF3B, ALYREF, RNPS1
  Core EJC = complex of EIF4A3(1-411), CASC3, Magoh-Y14 complex
  Magoh-Y14 complex = complex of Ghost homologue of RBM8A, MAGOH,MAGOHB
  MAGOH,MAGOHB = any of MAGOH, MAGOHB
  NPC:NXF1:NXT1:EJC:CBC:mRNA = complex of Cap Binding Complex (CBC), POLDIP3, EJC, Ghost homologue of mRNA, NXF1,2:NXT1, Nuclear Pore Complex (NPC)
PMID: 11739738, 9618489, 9660949, 11259602, 16314397, 10323864, 11579093, 11259411, 10228171
Followed by: step 2

Step 2. Release from the NPC and Disassembly of the mRNP
NPC:NXF1:NXT1:EJC:CBC:mRNA [cytosol] => NXF1,2:NXT1 [cytosol] + Nuclear Pore Complex (NPC) [nuclear envelope] + mRNA:CBC:EJC:POLDIP3 [cytosol]
Positive regulators: Nuclear Pore Complex (NPC) [nuclear envelope]
Where:
  mRNA:CBC:EJC:POLDIP3 = complex of Cap Binding Complex (CBC), POLDIP3, EJC, Ghost homologue of mRNA
PMID: 18423201, 12093754
Leads on, in another pathway, to: Butyrate Response Factor1 (BRF1) binds AU-rich element in 3' UTR of mRNA; AUF1(hnRNP D0) dimers bind AU-rich element in 3' UTR of mRNA; ZFP36 (Tristetraproline, TTP) binds AU-rich elements in 3' UTR of target mRNAs; PAN2-PAN3 complex partially deadenylates mRNA; KSRP binds AU-rich element in 3' UTR of mRNA

Step 3. Recruitment of TAP to the EJC
NXF1,2:NXT1 + polyadenylated, capped mRNA:CBC:EJC:TREX:SRSF proteins => Pi + DDX39B:ADP + NXF1,2:NXT1::polyadenylated, capped mRNA:CBC:EJC:TREX:SRSF proteins
Compartment: nucleoplasm
Enzyme or catalyst: polyadenylated, capped mRNA:CBC:EJC:TREX:SRSF proteins, ATP hydrolysis activity (active unit: DDX39A,B) (EC 3.6.1.3)
Where:
  polyadenylated, capped mRNA:CBC:EJC:TREX:SRSF proteins = complex of U2AF1,U2AF1L4, U2AF2, SLU7, SRSF7, SRSF2(2-221), SRSF3, SRSF1, SRSF9, EJC, 3'-polyadenylated, capped pre-mRNA, Ghost homologue of SRSF4, Cap Binding Complex (CBC), DHX38, CDC40, Ghost homologue of SRSF6, SRSF5, SRSF11, TREX (DDX39B:ATP)
  U2AF1,U2AF1L4 = any of U2AF1, U2AF1L4
  TREX (DDX39B:ATP) = complex of ZC3H11A, DDX39B:ATP, ALYREF, FYTTD1, LUZP4, POLDIP3, THO complex, SARNP, Ghost homologue of CHTOP
  DDX39B:ATP = complex of ATP, DDX39A,B
  DDX39A,B = any of DDX39A, DDX39B
  ALYREF, FYTTD1, LUZP4 = any of ALYREF, FYTTD1
  THO complex = complex of THOC3, THOC5, THOC2, A0A3Q1NKV3, THOC1, THOC7
  DDX39B:ADP = complex of DDX39A,B, ADP
  NXF1,2:NXT1::polyadenylated, capped mRNA:CBC:EJC:TREX:SRSF proteins = complex of capped mRNA:CBC:EJC:TREX (minus DDX39B), NXF1,2:NXT1
  capped mRNA:CBC:EJC:TREX (minus DDX39B) = complex of U2AF1,U2AF1L4, U2AF2, SLU7, SRSF2(2-221), SRSF7, TREX (minus DDX39B), SRSF3, SRSF1, EJC, SRSF9, 3'-polyadenylated, capped pre-mRNA, Ghost homologue of SRSF4, Cap Binding Complex (CBC), DHX38, CDC40, SRSF5, Ghost homologue of SRSF6, SRSF11
  TREX (minus DDX39B) = complex of ZC3H11A, ALYREF, FYTTD1, LUZP4, POLDIP3, THO complex, SARNP, Ghost homologue of CHTOP
PMID: 18411249, 11739738, 11073998, 9660949, 10323864, 17000901, 10489353, 23299939, 18364396, 10228171, 23826332, 22893130, 20129943

Members (65): A0A3Q1NKV3, AAAS, ALYREF, CASC3, CDC40, DDX39A, DDX39B, DHX38, EIF4A3, FYTTD1, GLE1, MAGOH, MAGOHB, NCBP1, NCBP2, NDC1, NUP107, NUP133, NUP153, NUP155, NUP160, NUP188, NUP205, NUP210, NUP214, NUP35, NUP37, NUP42, NUP43, NUP50, NUP54, NUP58, NUP62, NUP85, NUP88, NUP93, NUP98, NXF1, NXT1, POLDIP3, POM121C, RAE1, RANBP2, RNPS1, SARNP, SEC13, SEH1L, SLU7, SRRM1, SRSF1, SRSF11, SRSF2, SRSF3, SRSF5, SRSF7, SRSF9, THOC1, THOC2, THOC3, THOC5, THOC7, U2AF1, U2AF1L4, U2AF2, ZC3H11A

These steps make up the pathway: Transport of Mature mRNA derived from an Intron-Containing Transcript
Reactome R-BTA-159236; GO: mRNA export from nucleus (GO:0006406)

Part of: Transport of Mature Transcript to Cytoplasm